Amino acid and derivative metabolism

Organism: Xenopus tropicalis
Source: Reactome R-XTR-71291; GO: primary metabolic process (GO:0044238)

Inferred computationally, by protein orthology, from the curated human pathway; names of forms and residue numbers follow that pathway's proteins.

PMID: 1094924, 2205732, 371355

Parent pathway: Metabolism
Child pathways:
- Glutamate and glutamine metabolism
- Metabolism of amine-derived hormones
- Choline catabolism
- Threonine catabolism
- Serine metabolism
- Urea cycle
- Phenylalanine and tyrosine metabolism
- Aspartate and asparagine metabolism
- Sulfur amino acid metabolism
- Creatine metabolism
- Metabolism of polyamines
- Lysine catabolism
- Proline catabolism
- Selenoamino acid metabolism
- Glyoxylate metabolism and glycine degradation
- Alanine metabolism
- Histidine catabolism
- Tryptophan catabolism
- Branched-chain amino acid catabolism
- Carnitine synthesis
- Melanin biosynthesis

Members (sub-pathways included) (201): LOC100492858, aadat, aanat, aass, acad8, acadsb, ado, agmat, agxt, agxt2, ahcy, aldh18a1, aldh4a1, aldh6a1, aldh7a1, aldh9a1, amd1, amdhd1, amt, aoc1, arg1, arg2, asl, asmt, asns, aspa, aspg, ass1, auh, azin1, azin2, bbox1, bcat1, bcat2, bckdha, bckdhb, bckdk, carns1, cav1, cdo1, cga, ckb, ckm, ckmt1b, cps1, crata, crym, cth, dao, dbh, dbt, dct, ddc, dhtkd1, dld, dlst, duox1, duox2, duoxa1, duoxa2, echs1, enoph1, ethe1, fah, fmo3, folh1, ftcd, gadl1, gamt, gatm, gcdh, gcsh, gldc, gls2, glud1, glul, glyatl2, gnmt, got1, gpt, gpt2, grhpr, gstz1, haao, hal.2, hao1, hdc, hgd, hibadh, hpd, hsd17b10, hykk, ido2, il4i1, ivd, iyd, kgd4, kmo, kyat1, kynu, mat1a, mccc1, mccc2, mpst, mri1, mtap, naalad2, nags, nat8l, nmral1, nqo1, oat, oaz1, oaz2, oca2, odc1, ogdh, otc, pcbd1, phgdh, pipox, pnmt, prodh, prodh2, psat1, psma1, psma2, psma3, psma4, psma5, psma6, psma7, psmb1, psmb2, psmc1, psmc2, psmc3, psmc4, psmc5, psmc6, psmd1, psmd11, psmd12, psmd13, psmd14, psmd2, psmd3, psmd6, psmd7, psmd8, psph, pycr1, pycr3, qdpr, rida, rimkla, rimklb, sat1, scly, sds, sdsl, serinc1, serinc2, serinc3, serinc4, serinc5, shmt1, slc22a5, slc25a10, slc25a12, slc25a13, slc25a15.2, slc25a21, slc36a4, slc3a2, slc44a1, slc44a2, slc45a2, slc5a5, slc6a11, slc6a12, slc6a7, slc6a8, slc7a5, smox, sms, sqor, srm, srr, suox, tat, tdo2, th, tmlhe, tshb, tstd1, txn2, txndc11, tyr, tyrp1, uroc1